Organism: Tenebrionibacter intestinalis. Proteins placed by automatic annotation (unreviewed entries).

Sub-pathway: glutaryl-CoA from L-lysine
Step 6 of 6: dihydrolipoyllysine-residue succinyltransferase (EC 2.3.1.61). Genes: odhB (JJB97_03890, A0A8K0V0S2)
  N(6)-[(R)-dihydrolipoyl]-L-lysyl-[protein] + succinyl-CoA = N(6)-[(R)-S(8)-succinyldihydrolipoyl]-L-lysyl-[protein] + CoA [RHEA:15213]

Pathway: L-lysine degradation via saccharopine pathway (amino-acid degradation) in Tenebrionibacter intestinalis.
